Gluconeogenesis in Catellatospora coxensis

Class: Carbohydrate biosynthesis. Proteins placed by automatic annotation (unreviewed entries).

Member: phosphoenolpyruvate carboxykinase (GTP) (EC 4.1.1.32). Genes: pckA (Cco03nite_35850, A0A8J3L5P6)
  oxaloacetate + GTP = phosphoenolpyruvate + GDP + CO2 [RHEA:10388]
Member: fructose-bisphosphatase (EC 3.1.3.11). Genes: glpX (Cco03nite_35700, A0A8J3L5N5)
  beta-D-fructose 1,6-bisphosphate + H2O = beta-D-fructose 6-phosphate + phosphate [RHEA:11064]
Member: glucose-6-phosphate isomerase (EC 5.3.1.9). Genes: pgi_1 (Cco03nite_18120, A0A8J3KLE2)
  alpha-D-glucose 6-phosphate = beta-D-fructose 6-phosphate [RHEA:11816]
Member: triose-phosphate isomerase (EC 5.3.1.1). Genes: tpiA (Cco03nite_62550, A0A8J3LB92)
  D-glyceraldehyde 3-phosphate = dihydroxyacetone phosphate [RHEA:18585]
